Flavonoid biosynthesis

Organism: Olea europaea
Source: Plant Reactome R-OEU-1119531; GO: flavonoid biosynthetic process (GO:0009813)

Inferred computationally, by protein orthology, from the curated rice pathway; names of forms and residue numbers follow that pathway's proteins.

Parent pathway: Secondary metabolism

Steps:

(1) Naringenin 3-dioxygenase
Equation: naringenin + O2 + 2OG -> CO2 + SUCCA + dihydrokaempferol
Location: cytosol
Enzyme or catalyst: Homologues of naringenin,2-oxoglutarate 3-dioxygenase (LOC_OS04G56700.1), flavanone 3-dioxygenase activity (EC 1.14.11.9)
Where:
  naringenin = (S)-naringenin
  2OG = 2-oxoglutarate(2-)
  SUCCA = succinate(2-)
  Homologues of naringenin,2-oxoglutarate 3-dioxygenase (LOC_OS04G56700.1) = any of OE9A048352, OE9A005638

Participating genes (2): OE9A005638, OE9A048352